Fatty acid biosynthesis in Solilutibacter oculi
Subsystem of 2172536.3 (emmamglass/ProbioticsAndWomensHealth), a genome-scale metabolic model of Solilutibacter oculi. It holds 41 reactions and 24 genes.
The model file names no subsystems; reactions are grouped by the subsystem or pathway that their identifiers have in BiGG, VMH, KEGG or MetaCyc, so a group may be only a fragment of its pathway.
Gene identifiers with a prefix, such as lab:LA76x_0253, appear to be sequence matches in KEGG and can belong to other species.

- (R)-3-Hydroxyoctanoyl-[acyl-carrier protein] ⇌ (2E)-Octenoyl-[acp] + H2O in the cytosol. Fatty-Acid Synthase (EC 2.3.1.85, 2.3.1.86, 4.2.1.58), encoded by lab:LA76x_0253 or lue:DCD74_09965 or lue:DCD74_06385.
- NADPH + H+ + (2E)-Octenoyl-[acp] ⇌ Octanoyl-ACP + NADP in the cytosol. Enoyl-[Acyl-Carrier-Protein] Reductase (Nadph) (N-C8:0) (EC 1.3.1.10, 1.3.1.39, 2.3.1.85), encoded by lue:DCD74_02740 or lcj:NCTC11976_02509.
- NAD + Octanoyl-ACP ⇌ NADH + H+ + (2E)-Octenoyl-[acp] in the cytosol. Trans Oct-2-Enoyl-[Acp] Reductase (EC 1.3.1.9, 2.3.1.86), encoded by lue:DCD74_02740.
- Octanoyl-ACP + Malonyl-acyl-carrierprotein- ⇌ CO2 + 3-oxodecanoyl-acp + ACP in the cytosol. 3-oxo-decanoyl-[acyl-carrier protein] synthase (EC 2.3.1.179, 2.3.1.180, 2.3.1.41), encoded by aok:A3BBH6_12050 or dvn:HQ394_00695 or lue:DCD74_09960 or lue:DCD74_10430 or lue:DCD74_02880.
- NADP + (R)-3-Hydroxydecanoyl-[acyl-carrier protein] ⇌ 3-oxodecanoyl-acp + NADPH + H+ in the cytosol. (3R)-3-Hydroxydecanoyl-[acyl-carrier-protein]:NADP+ oxidoreductase (EC 1.1.1.100, 2.3.1.85, 2.3.1.86), encoded by pxl:BS614_00855 or lue:DCD74_10450 or lue:DCD74_03965 or lue:DCD74_02870 or afj:AFERRID_20310.
- Malonyl-acyl-carrierprotein- + Butyryl-ACP ⇌ CO2 + 3-Oxohexanoyl-[acp] + ACP in the cytosol. 3-oxo-hexanoyl-[acyl-carrier protein] synthase (EC 2.3.1.179, 2.3.1.180, 2.3.1.41), encoded by aok:A3BBH6_12050 or dvn:HQ394_00695 or lue:DCD74_09960 or lue:DCD74_10430 or lue:DCD74_02880.
- NADP + D-3-Hydroxyhexanoyl-[acp] ⇌ 3-Oxohexanoyl-[acp] + NADPH in the cytosol. 3-Hydroxyhexanoyl-[Acyl-Carrier Protein] Reductase (EC 1.1.1.100, 2.3.1.85, 2.3.1.86), encoded by pxl:BS614_00855 or lue:DCD74_10450 or lue:DCD74_03965 or lue:DCD74_02870 or afj:AFERRID_20310.
- Myristoyl-ACP + Malonyl-acyl-carrierprotein- ⇌ CO2 + 3-oxohexadecanoyl-acp + ACP in the cytosol. 3-oxoacyl-[acyl-carrier-protein] synthase (EC 2.3.1.179, 2.3.1.180, 2.3.1.41), encoded by aok:A3BBH6_12050 or dvn:HQ394_00695 or lue:DCD74_09960 or lue:DCD74_10430 or lue:DCD74_02880.
- NADP + 2 H+ + R-3-hydroxypalmitoyl-acyl-carrierprotein- ⇌ 3-oxohexadecanoyl-acp + NADPH in the cytosol. (3R)-3-Hydroxypalmitoyl-[acyl-carrier-protein]:NADP+ oxidoreductase (EC 1.1.1.100, 2.3.1.85, 2.3.1.86), encoded by pxl:BS614_00855 or lue:DCD74_10450 or lue:DCD74_03965 or lue:DCD74_02870 or afj:AFERRID_20310.
- Dodecanoyl-ACP + Malonyl-acyl-carrierprotein- ⇌ CO2 + 3-oxotetradecanoyl-acp + ACP in the cytosol. Beta-Ketoacyl-Acp Synthetase (EC 2.3.1.179, 2.3.1.180, 2.3.1.41), encoded by aok:A3BBH6_12050 or dvn:HQ394_00695 or lue:DCD74_09960 or lue:DCD74_10430 or lue:DCD74_02880.
- NADP + HMA ⇌ 3-oxotetradecanoyl-acp + NADPH in the cytosol. 3-Oxo-Meristoyl-[Acyl-Carrier Protein] Reductase (EC 1.1.1.100, 2.3.1.85, 2.3.1.86), encoded by pxl:BS614_00855 or lue:DCD74_10450 or lue:DCD74_03965 or lue:DCD74_02870 or afj:AFERRID_20310.
- H+ + Hexanoyl-ACP + Malonyl-acyl-carrierprotein- ⇌ CO2 + 3-oxooctanoyl-acp + ACP in the cytosol. 3-oxo-octanoyl-[acyl-carrier protein] synthase (EC 2.3.1.179, 2.3.1.180, 2.3.1.41), encoded by aok:A3BBH6_12050 or dvn:HQ394_00695 or lue:DCD74_09960 or lue:DCD74_10430 or lue:DCD74_02880.
- NADP + (R)-3-Hydroxyoctanoyl-[acyl-carrier protein] ⇌ 3-oxooctanoyl-acp + NADPH + H+ in the cytosol. (3R)-3-Hydroxyoctanoyl-[acyl-carrier-protein]:NADP+ oxidoreductase (EC 1.1.1.100, 2.3.1.85, 2.3.1.86), encoded by pxl:BS614_00855 or lue:DCD74_10450 or lue:DCD74_03965 or lue:DCD74_02870 or afj:AFERRID_20310.
- Acetyl-ACP + Malonyl-acyl-carrierprotein- ⇌ CO2 + Acetoacetyl-ACP + ACP in the cytosol. Acetoacetyl-[Acyl-Carrier Protein] Synthase (EC 2.3.1.179, 2.3.1.180, 2.3.1.41), encoded by aok:A3BBH6_12050 or dvn:HQ394_00695 or lue:DCD74_09960 or lue:DCD74_10430 or lue:DCD74_02880.
- NADP + (R)-3-Hydroxybutanoyl-[acyl-carrier protein] ⇌ Acetoacetyl-ACP + NADPH in the cytosol. (3R)-3-Hydroxybutanoyl-[acyl-carrier protein]:NADP+ oxidoreductase (EC 1.1.1.100, 2.3.1.85, 2.3.1.86), encoded by pxl:BS614_00855 or lue:DCD74_10450 or lue:DCD74_03965 or lue:DCD74_02870 or afj:AFERRID_20310.
- Decanoyl-ACP + Malonyl-acyl-carrierprotein- ⇌ CO2 + 3-oxododecanoyl-acp + ACP in the cytosol. 3-oxo-dodecanoyl-[acyl-carrier protein] synthase (EC 2.3.1.179, 2.3.1.180, 2.3.1.41), encoded by aok:A3BBH6_12050 or dvn:HQ394_00695 or lue:DCD74_09960 or lue:DCD74_10430 or lue:DCD74_02880.
- NADP + D-3-Hydroxydodecanoyl-[acp] ⇌ 3-oxododecanoyl-acp + NADPH in the cytosol. 3-Oxo-Dodecanoyl-[Acyl-Carrier Protein] Reductase (EC 1.1.1.100, 2.3.1.85, 2.3.1.86), encoded by pxl:BS614_00855 or lue:DCD74_10450 or lue:DCD74_03965 or lue:DCD74_02870 or afj:AFERRID_20310.
- H+ + hexadecanoyl-acp + Malonyl-acyl-carrierprotein- ⇌ 3-Oxostearoyl-[acp] + CO2 + ACP in the cytosol. 3-Oxoacyl-[Acyl-Carrier-Protein] Synthase Homolog (EC 2.3.1.-, 2.3.1.179, 2.3.1.41), encoded by aok:A3BBH6_12050 or dvn:HQ394_00695 or lue:DCD74_09960 or lue:DCD74_10430 or lue:DCD74_02880.
- H+ + Malonyl-CoA + ACP ⇌ CoA + Malonyl-acyl-carrierprotein- in the cytosol. FabD (EC 2.3.1.39, 2.3.1.85, 2.3.1.86), encoded by lue:DCD74_02865.
- Acetyl-CoA + ACP ⇌ CoA + Acetyl-ACP in the cytosol. acetyl-CoA:[acyl-carrier-protein] S-acetyltransferase (EC 2.3.1.179, 2.3.1.180, 2.3.1.38), no gene assigned.
- D-3-Hydroxyhexanoyl-[acp] ⇌ (2E)-Hexenoyl-[acp] + H2O in the cytosol. Fatty-Acid Synthase (EC 2.3.1.85, 2.3.1.86, 4.2.1.58), encoded by lab:LA76x_0253 or lue:DCD74_09965 or lue:DCD74_06385.
- NADPH + H+ + (2E)-Hexenoyl-[acp] ⇌ Hexanoyl-ACP + NADP in the cytosol. Enoyl-[Acyl-Carrier-Protein] Reductase (Nadph) (N-C6:0) (EC 1.3.1.10, 1.3.1.39, 2.3.1.85), encoded by lue:DCD74_02740 or lcj:NCTC11976_02509.
- NAD + Hexanoyl-ACP ⇌ NADH + H+ + (2E)-Hexenoyl-[acp] in the cytosol. Trans Hex-2-Enoyl-[Acp]-Reductase (EC 1.3.1.9, 2.3.1.86), encoded by lue:DCD74_02740.
- (R)-3-Hydroxydecanoyl-[acyl-carrier protein] ⇌ (2E)-Decenoyl-[acp] + H2O + H+ in the cytosol. Fatty-Acid Synthase (EC 2.3.1.85, 2.3.1.86, 4.2.1.58), encoded by lab:LA76x_0253 or lue:DCD74_09965 or lue:DCD74_06385.
- Decanoyl-ACP + NAD ⇌ NADH + 2 H+ + (2E)-Decenoyl-[acp] in the cytosol. 2enoyl-acp reductase (c10:0) (EC 1.3.1.9, 2.3.1.86), encoded by lue:DCD74_02740.
- NADPH + 2 H+ + (2E)-Decenoyl-[acp] ⇌ NADP + Decanoyl-ACP in the cytosol. Enoyl-[Acyl-Carrier-Protein] Reductase (Nadph) (N-C10:0) (EC 1.3.1.10, 2.3.1.85), encoded by lue:DCD74_02740 or lcj:NCTC11976_02509.
- (2E)-Decenoyl-[acp] ⇌ cis-3-Decenoyl-[acyl-carrier protein] in the cytosol. decenoyl-[acyl-carrier-protein] delta2-trans-delta3-cis-isomerase (EC 5.3.3.14), encoded by lue:DCD74_09965.
- (R)-3-Hydroxybutanoyl-[acyl-carrier protein] ⇌ But-2-enoyl-[acyl-carrier protein] + H2O in the cytosol. Crotonoyl-[Acyl-Carrier-Protein] Hydratase (EC 4.2.1.58), encoded by lab:LA76x_0253 or lue:DCD74_09965 or lue:DCD74_06385.
- Butyryl-ACP + NAD ⇌ NADH + 2 H+ + But-2-enoyl-[acyl-carrier protein] in the cytosol. 2enoyl-acp reductase (c4:0) (EC 1.3.1.9, 2.3.1.86), encoded by lue:DCD74_02740.
- NADPH + 2 H+ + But-2-enoyl-[acyl-carrier protein] ⇌ NADP + Butyryl-ACP in the cytosol. Enoyl-[Acyl-Carrier-Protein] Reductase (Nadph) (N-C4:0) (EC 1.3.1.10), encoded by lue:DCD74_02740 or lcj:NCTC11976_02509.
- D-3-Hydroxydodecanoyl-[acp] ⇌ (2E)-Dodecenoyl-[acp] + H2O in the cytosol. Fatty-Acid Synthase (EC 2.3.1.85, 2.3.1.86, 4.2.1.58), encoded by lab:LA76x_0253 or lue:DCD74_09965 or lue:DCD74_06385.
- NAD + Dodecanoyl-ACP ⇌ NADH + 2 H+ + (2E)-Dodecenoyl-[acp] in the cytosol. Trans Dodec-2-Enoyl-[Acp] Reductase (EC 1.3.1.9, 2.3.1.86), encoded by lue:DCD74_02740.
- NADPH + 2 H+ + (2E)-Dodecenoyl-[acp] ⇌ NADP + Dodecanoyl-ACP in the cytosol. Enoyl-[Acyl-Carrier-Protein] Reductase (Nadph) (N-C12:0) (EC 1.3.1.10, 1.3.1.39, 2.3.1.85), encoded by lue:DCD74_02740 or lcj:NCTC11976_02509.
- HMA ⇌ (2E)-Tetradecenoyl-[acp] + H2O in the cytosol. Fatty-Acid Synthase (EC 2.3.1.85, 2.3.1.86, 4.2.1.59), encoded by lab:LA76x_0253 or lue:DCD74_09965 or lue:DCD74_06385.
- Myristoyl-ACP + NAD ⇌ NADH + 2 H+ + (2E)-Tetradecenoyl-[acp] in the cytosol. C-acyltransferase(decarboxylating, oxoacyl- and enoyl-reducing) (EC 1.3.1.9, 2.3.1.86), encoded by lue:DCD74_02740.
- NADP + Myristoyl-ACP ⇌ NADPH + 2 H+ + (2E)-Tetradecenoyl-[acp] in the cytosol. C-acyltransferase(decarboxylating, oxoacyl- and enoyl-reducing and (EC 1.3.1.10, 2.3.1.85), encoded by lue:DCD74_02740 or lcj:NCTC11976_02509.
- R-3-hydroxypalmitoyl-acyl-carrierprotein- + 2 H+ ⇌ (2E)-Hexadecenoyl-[acp] + H2O in the cytosol. Fatty-Acid Synthase (EC 2.3.1.85, 2.3.1.86, 4.2.1.61), encoded by lab:LA76x_0253 or lue:DCD74_09965 or lue:DCD74_06385.
- NADPH + H+ + (2E)-Hexadecenoyl-[acp] ⇌ hexadecanoyl-acp + NADP in the cytosol. Hexadecanoyl-[Acyl-Carrier Protein:Malonyl-Coa (EC 1.3.1.10, 2.3.1.85), encoded by lue:DCD74_02740 or lcj:NCTC11976_02509.
- NAD + hexadecanoyl-acp ⇌ NADH + H+ + (2E)-Hexadecenoyl-[acp] in the cytosol. 2enoyl-acp reductase (c16:0) (EC 1.3.1.9, 2.3.1.86), encoded by lue:DCD74_02740.
- Palmitate + ATP + CoA → PPi + AMP + H+ + Palmitoyl-CoA in the cytosol. Acyl-Coenzyme A Ligase (EC 6.2.1.3), encoded by pchi:PC41400_07750 or actw:F7P10_09910 or lue:DCD74_04130 or scl:sce8226.
- ATP + Acetyl-CoA + H2CO3 → Malonyl-CoA + ADP + Phosphate + H+ in the cytosol. ACCOACr (EC 6.4.1.2), encoded by lue:DCD74_12185 or lue:DCD74_06410 or lue:DCD74_03345 or lue:DCD74_12190.

Genes: lab:LA76x_0253, lue:DCD74_09965, lue:DCD74_06385, lue:DCD74_02740, lcj:NCTC11976_02509, pxl:BS614_00855, lue:DCD74_10450, lue:DCD74_03965, lue:DCD74_02870, afj:AFERRID_20310, pchi:PC41400_07750, actw:F7P10_09910, lue:DCD74_04130, scl:sce8226, lue:DCD74_12185, lue:DCD74_06410, lue:DCD74_03345, lue:DCD74_12190, aok:A3BBH6_12050, dvn:HQ394_00695, lue:DCD74_09960, lue:DCD74_10430, lue:DCD74_02880, lue:DCD74_02865